# folate metabolic pathway

Organism: Ictidomys tridecemlineatus
Source: Rat Genome Database Pathway Ontology annotations
Evidence codes: ISO sequence orthology

Folate metabolism represents the various aspects of the folate cycle and the folate-mediated transfer reactions essential for several biosynthetic pathways. The folate cycle and the folate-mediated one-carbon pathways are part of folate metabolism. Folate compounds are water-soluble forms of vitamin B9.

Genes annotated directly (13):
- Aldh1l1 (aldehyde dehydrogenase 1 family member L1): ISO from SMPDB; ISO PMID:14729668
- Dmgdh (dimethylglycine dehydrogenase): ISO PMID:15358367
- Folr2 (folate receptor beta): ISO PMID:8445646
- Gart (phosphoribosylglycinamide formyltransferase, phosphoribosylglycinamide synthetase, phosphoribosylaminoimidazole synthetase): ISO PMID:12450384
- LOC101954384 (dihydrofolate reductase): ISO PMID:11502523
- Mthfd2 (methylenetetrahydrofolate dehydrogenase (NADP+ dependent) 2, methenyltetrahydrofolate cyclohydrolase): ISO from SMPDB; ISO PMID:9454603
- Mthfr (methylenetetrahydrofolate reductase): ISO from SMPDB; ISO PMID:11933257
- Mtr (5-methyltetrahydrofolate-homocysteine methyltransferase): ISO PMID:15845641
- Mtrr (5-methyltetrahydrofolate-homocysteine methyltransferase reductase): ISO PMID:15979034
- Shmt1 (serine hydroxymethyltransferase 1): ISO PMID:15671219
- Shmt2 (serine hydroxymethyltransferase 2): ISO PMID:15671219
- Slc19a1 (solute carrier family 19 member 1): ISO PMID:11600421
- Tyms (thymidylate synthetase): ISO PMID:9894005

Genes annotated directly: ISO from SMPDB (9):
Dhfr Fpgs Ftcd Ggh Mtfmt Mthfd1 Mthfd1l Mthfs Slc46a1

Further genes annotated to more specific terms (10):
Mthfd2l Folr1 Gcsh Dld Amt Atic Sardh Slc25a32 Gldc Gnmt

Identifier: PW:0000140
Parent terms: is a metabolic pathway of cofactors, vitamins, nutrients; part of S-adenosylmethionine homeostasis pathway
Child terms with annotated genes: folate mediated one-carbon metabolic pathway (15); altered folate metabolic pathway (8); folate cycle metabolic pathway (24)
